Pathway: Tyrosine metabolism - Desemzia incerta
KEGG pathway dinc00350
Organism: Desemzia incerta (Prokaryotes > Bacteria > Bacilli > Desemzia)
Derived from the reference map by orthology, which does not show that the pathway is active here.
Class: Metabolism > Amino acid metabolism

## Reactions
  Succinate semialdehyde => Succinate. Succinate semialdehyde + NAD+ + H2O <=> Succinate + NADH + H+ (R00713, EC 1.2.1.16). Catalysed by succinate-semialdehyde dehydrogenase / glutarate-semialdehyde dehydrogenase: QNK01_03115.
  Succinate semialdehyde => Succinate. Succinate semialdehyde + NADP+ + H2O <=> Succinate + NADPH + H+ (R00714, EC 1.2.1.16, 1.2.1.79). Catalysed by succinate-semialdehyde dehydrogenase / glutarate-semialdehyde dehydrogenase: QNK01_03115.
  3,4-Dihydroxyphenylethyleneglycol <=> 3,4-Dihydroxymandelaldehyde. 3,4-Dihydroxyphenylethyleneglycol + NAD+ <=> 3,4-Dihydroxymandelaldehyde + NADH + H+ (R04880, EC 1.1.1.1). Catalysed by S-(hydroxymethyl)glutathione dehydrogenase / alcohol dehydrogenase: QNK01_01675, QNK01_02355; acetaldehyde dehydrogenase / alcohol dehydrogenase: adhE (QNK01_05230).
